Organism: Daucus carota
Source: MapMan bin assignment (PLAZA 5.0)

Genes assigned to this bin (2):
- DCAR_016749
- DCAR_013899

MapMan bin: Lipid metabolism > lipid degradation > fatty acid degradation > alternative beta-oxidation > monofunctional enoyl-CoA hydratase
Identifier: 5.7.3.3.1
Parent bin: Lipid metabolism > lipid degradation > fatty acid degradation > alternative beta-oxidation
